Cell Envelope Biosynthesis in Legionella jordanis BL 540
Subsystem of EMBL GEMs Legionella jordanis BL 540, a genome-scale metabolic model of Legionella jordanis BL 540. It holds 118 reactions and 39 genes.
The model file names no subsystems; reactions are grouped by the subsystem or pathway that their identifiers have in BiGG, VMH, KEGG or MetaCyc, so a group may be only a fragment of its pathway.

1. 3-oxoacyl-[acyl-carrier-protein] reductase (n-C4:0) (3OAR40), EC 1.1.1.100
   Acetoacetyl-ACP + H+ + NADPH ⇌ (3R)-3-Hydroxyacyl-[acyl-carrier protein] + NADP+  (cytosol)
   Genes: WP_058469951.1 or WP_058471877.1 or WP_058471878.1

2. 3-hydroxyacyl-[acyl-carrier-protein] dehydratase (n-C4:0) (3HAD40), EC 4.2.1.58
   (3R)-3-Hydroxyacyl-[acyl-carrier protein] → But-2-enoyl-[acyl-carrier protein] + H2O  (cytosol)
   Genes: WP_058471095.1 or WP_058471354.1

3. Enoyl-[acyl-carrier-protein] reductase (NADH) (n-C4:0) (EAR40x), EC 2.3.1.-
   But-2-enoyl-[acyl-carrier protein] + H+ + NADH → Butyryl-ACP (n-C4:0ACP) + NAD+  (cytosol)
   Genes: WP_058470557.1

4. 3-oxoacyl-[acyl-carrier-protein] synthase (n-C6:0) (3OAS60), EC 2.3.1.86
   Butyryl-ACP (n-C4:0ACP) + H+ + Malonyl-[acyl-carrier protein] → 3-Oxohexanoyl-[acyl-carrier protein] + Acyl carrier protein + CO2  (cytosol)
   Genes: WP_058469949.1 or WP_058471353.1 or WP_058471480.1

5. 3-oxoacyl-[acyl-carrier-protein] reductase (n-C6:0) (3OAR60), EC 2.3.1.86
   3-Oxohexanoyl-[acyl-carrier protein] + H+ + NADPH ⇌ (R)-3-Hydroxyhexanoyl-[acyl-carrier protein] + NADP+  (cytosol)
   Genes: WP_058469951.1 or WP_058471877.1 or WP_058471878.1

6. 3-hydroxyacyl-[acyl-carrier-protein] dehydratase (n-C6:0) (3HAD60), EC 4.2.1.59
   (R)-3-Hydroxyhexanoyl-[acyl-carrier protein] → H2O + Trans-Hex-2-enoyl-[acyl-carrier protein]  (cytosol)
   Genes: WP_058471095.1 or WP_058471354.1

7. Enoyl-[acyl-carrier-protein] reductase (NADH) (n-C6:0) (EAR60x), EC 2.3.1.-
   H+ + NADH + Trans-Hex-2-enoyl-[acyl-carrier protein] → Hexanoyl-ACP (n-C6:0ACP) + NAD+  (cytosol)
   Genes: WP_058470557.1

8. 3-oxoacyl-[acyl-carrier-protein] synthase (n-C8:0) (3OAS80), EC 2.3.1.86
   H+ + Hexanoyl-ACP (n-C6:0ACP) + Malonyl-[acyl-carrier protein] → 3-Oxooctanoyl-[acyl-carrier protein] + Acyl carrier protein + CO2  (cytosol)
   Genes: WP_058469949.1 or WP_058471353.1 or WP_058471480.1

9. 3-oxoacyl-[acyl-carrier-protein] reductase (n-C8:0) (3OAR80), EC 2.3.1.86
   3-Oxooctanoyl-[acyl-carrier protein] + H+ + NADPH ⇌ (R)-3-Hydroxyoctanoyl-[acyl-carrier protein] + NADP+  (cytosol)
   Genes: WP_058469951.1 or WP_058471877.1 or WP_058471878.1

10. 3-hydroxyacyl-[acyl-carrier-protein] dehydratase (n-C8:0) (3HAD80), EC 4.2.1.59
   (R)-3-Hydroxyoctanoyl-[acyl-carrier protein] → H2O + Trans-Oct-2-enoyl-[acyl-carrier protein]  (cytosol)
   Genes: WP_058471095.1 or WP_058471354.1

11. Enoyl-[acyl-carrier-protein] reductase (NADH) (n-C8:0) (EAR80x), EC 2.3.1.-
   H+ + NADH + Trans-Oct-2-enoyl-[acyl-carrier protein] → NAD+ + Octanoyl-ACP (n-C8:0ACP)  (cytosol)
   Genes: WP_058470557.1

12. 3-oxoacyl-[acyl-carrier-protein] synthase (n-C10:0) (3OAS100), EC 2.3.1.86
   H+ + Malonyl-[acyl-carrier protein] + Octanoyl-ACP (n-C8:0ACP) → 3-Oxodecanoyl-[acyl-carrier protein] + Acyl carrier protein + CO2  (cytosol)
   Genes: WP_058469949.1 or WP_058471353.1 or WP_058471480.1

13. 3-oxoacyl-[acyl-carrier-protein] reductase (n-C10:0) (3OAR100), EC 2.3.1.86
   3-Oxodecanoyl-[acyl-carrier protein] + H+ + NADPH ⇌ (R)-3-Hydroxydecanoyl-[acyl-carrier protein] + NADP+  (cytosol)
   Genes: WP_058469951.1 or WP_058471877.1 or WP_058471878.1

14. 3-hydroxyacyl-[acyl-carrier-protein] dehydratase (n-C10:0) (3HAD100), EC 4.2.1.59
   (R)-3-Hydroxydecanoyl-[acyl-carrier protein] → H2O + Trans-Dec-2-enoyl-[acyl-carrier protein]  (cytosol)
   Genes: WP_058471095.1 or WP_058471354.1

15. Enoyl-[acyl-carrier-protein] reductase (NADH) (n-C10:0) (EAR100x), EC 2.3.1.-
   H+ + NADH + Trans-Dec-2-enoyl-[acyl-carrier protein] → Decanoyl-ACP (n-C10:0ACP) + NAD+  (cytosol)
   Genes: WP_058470557.1

16. 3-oxoacyl-[acyl-carrier-protein] synthase (n-C12:0) (3OAS120), EC 2.3.1.86
   Decanoyl-ACP (n-C10:0ACP) + H+ + Malonyl-[acyl-carrier protein] → 3-Oxododecanoyl-[acyl-carrier protein] + Acyl carrier protein + CO2  (cytosol)
   Genes: WP_058469949.1 or WP_058471353.1 or WP_058471480.1

17. 3-oxoacyl-[acyl-carrier-protein] reductase (n-C12:0) (3OAR120), EC 2.3.1.86
   3-Oxododecanoyl-[acyl-carrier protein] + H+ + NADPH ⇌ (R)-3-Hydroxydodecanoyl-[acyl-carrier protein] + NADP+  (cytosol)
   Genes: WP_058469951.1 or WP_058471877.1 or WP_058471878.1

18. 3-hydroxyacyl-[acyl-carrier-protein] dehydratase (n-C12:0) (3HAD120), EC 4.2.1.59
   (R)-3-Hydroxydodecanoyl-[acyl-carrier protein] → H2O + Trans-Dodec-2-enoyl-[acyl-carrier protein]  (cytosol)
   Genes: WP_058471095.1 or WP_058471354.1

19. Enoyl-[acyl-carrier-protein] reductase (NADH) (n-C12:0) (EAR120x), EC 2.3.1.-
   H+ + NADH + Trans-Dodec-2-enoyl-[acyl-carrier protein] → Dodecanoyl-ACP (n-C12:0ACP) + NAD+  (cytosol)
   Genes: WP_058470557.1

20. 3-oxoacyl-[acyl-carrier-protein] synthase (n-C14:0) (3OAS140), EC 2.3.1.86
   Dodecanoyl-ACP (n-C12:0ACP) + H+ + Malonyl-[acyl-carrier protein] → 3-Oxotetradecanoyl-[acyl-carrier protein] + Acyl carrier protein + CO2  (cytosol)
   Genes: WP_058469949.1 or WP_058471353.1 or WP_058471480.1

21. 3-oxoacyl-[acyl-carrier-protein] reductase (n-C14:0) (3OAR140), EC 2.3.1.86
   3-Oxotetradecanoyl-[acyl-carrier protein] + H+ + NADPH ⇌ (R)-3-Hydroxytetradecanoyl-[acyl-carrier protein] + NADP+  (cytosol)
   Genes: WP_058469951.1 or WP_058471877.1 or WP_058471878.1

22. 3-hydroxyacyl-[acyl-carrier-protein] dehydratase (n-C14:0) (3HAD140), EC 4.2.1.59
   (R)-3-Hydroxytetradecanoyl-[acyl-carrier protein] → H2O + Trans-Tetradec-2-enoyl-[acyl-carrier protein]  (cytosol)
   Genes: WP_058471095.1 or WP_058471354.1

23. Enoyl-[acyl-carrier-protein] reductase (NADH) (n-C14:0) (EAR140x), EC 2.3.1.-
   H+ + NADH + Trans-Tetradec-2-enoyl-[acyl-carrier protein] → Myristoyl-ACP (n-C14:0ACP) + NAD+  (cytosol)
   Genes: WP_058470557.1

24. 3-oxoacyl-[acyl-carrier-protein] synthase (n-C16:0) (3OAS160), EC 2.3.1.86
   H+ + Malonyl-[acyl-carrier protein] + Myristoyl-ACP (n-C14:0ACP) → 3-Oxohexadecanoyl-[acyl-carrier protein] + Acyl carrier protein + CO2  (cytosol)
   Genes: WP_058469949.1 or WP_058471353.1 or WP_058471480.1

25. 3-oxoacyl-[acyl-carrier-protein] reductase (n-C16:0) (3OAR160), EC 2.3.1.86
   3-Oxohexadecanoyl-[acyl-carrier protein] + H+ + NADPH ⇌ R-3-hydroxypalmitoyl-[acyl-carrier protein] + NADP+  (cytosol)
   Genes: WP_058469951.1 or WP_058471877.1 or WP_058471878.1

26. 3-hydroxyacyl-[acyl-carrier-protein] dehydratase (n-C16:0) (3HAD160), EC 4.2.1.59
   R-3-hydroxypalmitoyl-[acyl-carrier protein] → H2O + Trans-Hexadec-2-enoyl-[acyl-carrier protein]  (cytosol)
   Genes: WP_058471095.1 or WP_058471354.1

27. Enoyl-[acyl-carrier-protein] reductase (NADH) (n-C16:0) (EAR160x), EC 1.3.1.9
   H+ + NADH + Trans-Hexadec-2-enoyl-[acyl-carrier protein] → NAD+ + Palmitoyl-ACP (n-C16:0ACP)  (cytosol)
   Genes: WP_058470557.1

28. 3-oxoacyl-[acyl-carrier-protein] synthase (n-C18:0) (3OAS180), EC 2.3.1.41
   H+ + Malonyl-[acyl-carrier protein] + Palmitoyl-ACP (n-C16:0ACP) → 3-Oxooctadecanoyl-[acyl-carrier protein] + Acyl carrier protein + CO2  (cytosol)
   Genes: WP_058469949.1 or WP_058471353.1 or WP_058471480.1

29. 3-oxoacyl-[acyl-carrier-protein] reductase (n-C18:0) (3OAR180), EC 1.1.1.100
   3-Oxooctadecanoyl-[acyl-carrier protein] + H+ + NADPH ⇌ (R)-3-Hydroxyoctadecanoyl-[acyl-carrier protein] + NADP+  (cytosol)
   Genes: WP_058469951.1 or WP_058471877.1 or WP_058471878.1

30. 3-hydroxyacyl-[acyl-carrier-protein] dehydratase (n-C18:0) (3HAD180), EC 4.2.1.61
   (R)-3-Hydroxyoctadecanoyl-[acyl-carrier protein] → H2O + Trans-octadec-2-enoyl-[acyl-carrier protein]  (cytosol)
   Genes: WP_058471095.1 or WP_058471354.1

31. Enoyl-[acyl-carrier-protein] reductase (NADH) (n-C18:0) (EAR180x), EC 1.3.1.9
   H+ + NADH + Trans-octadec-2-enoyl-[acyl-carrier protein] → NAD+ + Octadecanoyl-ACP (n-C18:0ACP)  (cytosol)
   Genes: WP_058470557.1

32. Enoyl-[acyl-carrier-protein] reductase (NADPH) (n-C18:0) (EAR180y), EC 1.3.1.10
   H+ + NADPH + Trans-octadec-2-enoyl-[acyl-carrier protein] → NADP+ + Octadecanoyl-ACP (n-C18:0ACP)  (cytosol)
   Genes: WP_058470557.1

33. Acyl-[acyl-carrier-protein] synthetase (n-C14:0) (AACPS1), EC 6.2.1.20
   Acyl carrier protein + ATP + Tetradecanoate (n-C14:0) → AMP + Myristoyl-ACP (n-C14:0ACP) + Diphosphate  (cytosol)
   Genes: WP_058470144.1

34. Acyl-[acyl-carrier-protein] synthetase  (n-C14:1) (AACPS2), EC 6.2.1.20
   Acyl carrier protein + ATP + Tetradecenoate (n-C14:1) → AMP + Diphosphate + Cis-tetradec-7-enoyl-[acyl-carrier protein] (n-C14:1)  (cytosol)
   Genes: WP_058470144.1

35. 3-oxoacyl-[acyl-carrier-protein] synthase (n-C16:1) (3OAS161), EC 2.3.1.41
   H+ + Malonyl-[acyl-carrier protein] + Cis-tetradec-7-enoyl-[acyl-carrier protein] (n-C14:1) → 3-oxo-cis-palm-9-eoyl-[acyl-carrier protein] + Acyl carrier protein + CO2  (cytosol)
   Genes: WP_058471353.1 or WP_058471480.1

36. 3-oxoacyl-[acyl-carrier-protein] reductase (n-C16:1) (3OAR161), EC 1.1.1.100
   3-oxo-cis-palm-9-eoyl-[acyl-carrier protein] + H+ + NADPH → (R)-3-hydroxy-cis-palm-9-eoyl-[acyl-carrier protein] + NADP+  (cytosol)
   Genes: WP_058469951.1 or WP_058471877.1 or WP_058471878.1

37. 3-hydroxyacyl-[acyl-carrier-protein] dehydratase (n-C16:1) (3HAD161), EC 4.2.1.61
   (R)-3-hydroxy-cis-palm-9-eoyl-[acyl-carrier protein] → H2O + Trans-3-cis-9-palmitoleoyl-[acyl-carrier protein]  (cytosol)
   Genes: WP_058471095.1 or WP_058471354.1

38. Enoyl-[acyl-carrier-protein] reductase (NADH) (n-C16:1) (EAR161x), EC 1.3.1.9
   H+ + NADH + Trans-3-cis-9-palmitoleoyl-[acyl-carrier protein] → Cis-hexadec-9-enoyl-[acyl-carrier protein] (n-C16:1) + NAD+  (cytosol)
   Genes: WP_058470557.1

39. 3-oxoacyl-[acyl-carrier-protein] synthase (n-C18:1) (3OAS181), EC 2.3.1.179
   H+ + Cis-hexadec-9-enoyl-[acyl-carrier protein] (n-C16:1) + Malonyl-[acyl-carrier protein] → 3-oxo-cis-vacc-11-enoyl-[acyl-carrier protein] + Acyl carrier protein + CO2  (cytosol)
   Genes: WP_058469949.1 or WP_058471353.1 or WP_058471480.1

40. 3-oxoacyl-[acyl-carrier-protein] reductase (n-C18:1) (3OAR181), EC 1.1.1.100
   3-oxo-cis-vacc-11-enoyl-[acyl-carrier protein] + H+ + NADPH → (R)-3-hydroxy-cis-vacc-11-enoyl-[acyl-carrier protein] + NADP+  (cytosol)
   Genes: WP_058469951.1 or WP_058471877.1 or WP_058471878.1

41. 3-hydroxyacyl-[acyl-carrier-protein] dehydratase (n-C18:1) (3HAD181), EC 4.2.1.61
   (R)-3-hydroxy-cis-vacc-11-enoyl-[acyl-carrier protein] → H2O + Trans-3-cis-11-vacceoyl-[acyl-carrier protein]  (cytosol)
   Genes: WP_058471095.1 or WP_058471354.1

42. Enoyl-[acyl-carrier-protein] reductase (NADH) (n-C18:1) (EAR181x), EC 1.3.1.9
   H+ + NADH + Trans-3-cis-11-vacceoyl-[acyl-carrier protein] → NAD+ + Cis-octadec-11-enoyl-[acyl-carrier protein] (n-C18:1)  (cytosol)
   Genes: WP_058470557.1

43. Enoyl-[acyl-carrier-protein] reductase (NADPH) (n-C18:1) (EAR181y), EC 1.3.1.10
   H+ + NADPH + Trans-3-cis-11-vacceoyl-[acyl-carrier protein] → NADP+ + Cis-octadec-11-enoyl-[acyl-carrier protein] (n-C18:1)  (cytosol)
   Genes: WP_058470557.1

44. Acyl-[acyl-carrier-protein] synthetase  (n-C16:0) (AACPS3), EC 6.2.1.20
   Acyl carrier protein + ATP + Hexadecanoate (n-C16:0) → AMP + Palmitoyl-ACP (n-C16:0ACP) + Diphosphate  (cytosol)
   Genes: WP_058470144.1

45. Acyl-[acyl-carrier-protein] synthetase  (n-C16:1) (AACPS4)
   Acyl carrier protein + ATP + Hexadecenoate (n-C16:1) → AMP + Cis-hexadec-9-enoyl-[acyl-carrier protein] (n-C16:1) + Diphosphate  (cytosol)
   Genes: WP_058470144.1

46. Acyl-[acyl-carrier-protein] synthetase  (n-C18:1) (AACPS5)
   Acyl carrier protein + ATP + Octadecenoate (n-C18:1) → AMP + Cis-octadec-11-enoyl-[acyl-carrier protein] (n-C18:1) + Diphosphate  (cytosol)
   Genes: WP_058470144.1

47. Acyl-[acyl-carrier-protein] synthetase  (n-C18:0) (AACPS6), EC 6.2.1.20
   Acyl carrier protein + ATP + Octadecanoate (n-C18:0) → AMP + Octadecanoyl-ACP (n-C18:0ACP) + Diphosphate  (cytosol)
   Genes: WP_058470144.1

48. Acyl-[acyl-carrier-protein] synthetase  (n-C12:0) (AACPS7), EC 6.2.1.
   Acyl carrier protein + ATP + Dodecanoate (n-C12:0) → AMP + Dodecanoyl-ACP (n-C12:0ACP) + Diphosphate  (cytosol)
   Genes: WP_058470144.1

49. Acyl-[acyl-carrier-protein] synthetase  (n-C10:0) (AACPS8), EC 6.2.1.20
   Acyl carrier protein + ATP + Decanoate (n-C10:0) → AMP + Decanoyl-ACP (n-C10:0ACP) + Diphosphate  (cytosol)
   Genes: WP_058470144.1

50. Acyl-[acyl-carrier-protein] synthetase  (n-C8:0) (AACPS9), EC 6.2.1.
   Acyl carrier protein + ATP + Octanoate (n-C8:0) → AMP + Octanoyl-ACP (n-C8:0ACP) + Diphosphate  (cytosol)
   Genes: WP_058470144.1

51. Fatty-acyl-ACP hydrolase (FA80ACPHi), EC 3.1.2.21
   H2O + Octanoyl-ACP (n-C8:0ACP) → Acyl carrier protein + H+ + Octanoate (n-C8:0)  (cytosol)

52. Enoyl-[acyl-carrier-protein] reductase (NADPH) (n-C16:1) (EAR161y), EC 1.3.1.10
   H+ + NADPH + Trans-3-cis-9-palmitoleoyl-[acyl-carrier protein] → Cis-hexadec-9-enoyl-[acyl-carrier protein] (n-C16:1) + NADP+  (cytosol)
   Genes: WP_058470557.1

53. Enoyl-[acyl-carrier-protein] reductase (NADPH) (n-C16:0) (EAR160y), EC 1.3.1.10
   H+ + NADPH + Trans-Hexadec-2-enoyl-[acyl-carrier protein] → NADP+ + Palmitoyl-ACP (n-C16:0ACP)  (cytosol)
   Genes: WP_058470557.1

54. Enoyl-[acyl-carrier-protein] reductase (NADPH) (n-C14:0) (EAR140y), EC 2.3.1.86
   H+ + NADPH + Trans-Tetradec-2-enoyl-[acyl-carrier protein] → Myristoyl-ACP (n-C14:0ACP) + NADP+  (cytosol)
   Genes: WP_058470557.1

55. Enoyl-[acyl-carrier-protein] reductase (NADPH) (n-C12:0) (EAR120y), EC 2.3.1.86
   H+ + NADPH + Trans-Dodec-2-enoyl-[acyl-carrier protein] → Dodecanoyl-ACP (n-C12:0ACP) + NADP+  (cytosol)
   Genes: WP_058470557.1

56. Enoyl-[acyl-carrier-protein] reductase (NADPH) (n-C10:0) (EAR100y), EC 2.3.1.86
   H+ + NADPH + Trans-Dec-2-enoyl-[acyl-carrier protein] → Decanoyl-ACP (n-C10:0ACP) + NADP+  (cytosol)
   Genes: WP_058470557.1

57. Trans-2-decenoyl-ACP isomerase (T2DECAI)
   Trans-Dec-2-enoyl-[acyl-carrier protein] ⇌ Cis-dec-3-enoyl-[acyl-carrier protein] (n-C10:1)  (cytosol)
   Genes: WP_058471095.1

58. 3-oxoacyl-[acyl-carrier-protein] synthase (n-C12:1) (3OAS121), EC 2.3.1.41
   Cis-dec-3-enoyl-[acyl-carrier protein] (n-C10:1) + H+ + Malonyl-[acyl-carrier protein] → 3-oxo-cis-dodec-5-enoyl-[acyl-carrier protein] + Acyl carrier protein + CO2  (cytosol)
   Genes: WP_058471353.1 or WP_058471480.1

59. 3-oxoacyl-[acyl-carrier-protein] reductase (n-C12:1) (3OAR121), EC 1.1.1.100
   3-oxo-cis-dodec-5-enoyl-[acyl-carrier protein] + H+ + NADPH → (R)-3-hydroxy-cis-dodec-5-enoyl-[acyl-carrier protein] + NADP+  (cytosol)
   Genes: WP_058469951.1 or WP_058471877.1 or WP_058471878.1

60. 3-hydroxyacyl-[acyl-carrier-protein] dehydratase (n-C12:1) (3HAD121), EC 4.2.1.61
   (R)-3-hydroxy-cis-dodec-5-enoyl-[acyl-carrier protein] → H2O + Trans-3-cis-5-dodecenoyl-[acyl-carrier protein]  (cytosol)
   Genes: WP_058471095.1 or WP_058471354.1

61. Enoyl-[acyl-carrier-protein] reductase (NADH) (n-C12:1) (EAR121x), EC 1.3.1.9
   H+ + NADH + Trans-3-cis-5-dodecenoyl-[acyl-carrier protein] → Cis-dodec-5-enoyl-[acyl-carrier protein] (n-C12:1) + NAD+  (cytosol)
   Genes: WP_058470557.1

62. 3-oxoacyl-[acyl-carrier-protein] synthase (n-C14:1) (3OAS141), EC 2.3.1.41
   Cis-dodec-5-enoyl-[acyl-carrier protein] (n-C12:1) + H+ + Malonyl-[acyl-carrier protein] → 3-oxo-cis-myristol-7-eoyl-[acyl-carrier protein] + Acyl carrier protein + CO2  (cytosol)
   Genes: WP_058471353.1 or WP_058471480.1

63. 3-oxoacyl-[acyl-carrier-protein] reductase (n-C14:1) (3OAR141), EC 1.1.1.100
   3-oxo-cis-myristol-7-eoyl-[acyl-carrier protein] + H+ + NADPH → (R)-3-hydroxy-cis-myristol-7-eoyl-[acyl-carrier protein] + NADP+  (cytosol)
   Genes: WP_058469951.1 or WP_058471877.1 or WP_058471878.1

64. 3-hydroxyacyl-[acyl-carrier-protein] dehydratase (n-C14:1) (3HAD141), EC 4.2.1.61
   (R)-3-hydroxy-cis-myristol-7-eoyl-[acyl-carrier protein] → H2O + Trans-3-cis-7-myristoleoyl-[acyl-carrier protein]  (cytosol)
   Genes: WP_058471095.1 or WP_058471354.1

65. Enoyl-[acyl-carrier-protein] reductase (NADH) (n-C14:1) (EAR141x), EC 1.3.1.9
   H+ + NADH + Trans-3-cis-7-myristoleoyl-[acyl-carrier protein] → NAD+ + Cis-tetradec-7-enoyl-[acyl-carrier protein] (n-C14:1)  (cytosol)
   Genes: WP_058470557.1

66. Enoyl-[acyl-carrier-protein] reductase (NADPH) (n-C14:1) (EAR141y), EC 1.3.1.10
   H+ + NADPH + Trans-3-cis-7-myristoleoyl-[acyl-carrier protein] → NADP+ + Cis-tetradec-7-enoyl-[acyl-carrier protein] (n-C14:1)  (cytosol)
   Genes: WP_058470557.1

67. Enoyl-[acyl-carrier-protein] reductase (NADPH) (n-C12:1) (EAR121y), EC 1.3.1.10
   H+ + NADPH + Trans-3-cis-5-dodecenoyl-[acyl-carrier protein] → Cis-dodec-5-enoyl-[acyl-carrier protein] (n-C12:1) + NADP+  (cytosol)
   Genes: WP_058470557.1

68. Enoyl-[acyl-carrier-protein] reductase (NADPH) (n-C8:0) (EAR80y), EC 2.3.1.86
   H+ + NADPH + Trans-Oct-2-enoyl-[acyl-carrier protein] → NADP+ + Octanoyl-ACP (n-C8:0ACP)  (cytosol)
   Genes: WP_058470557.1

69. Enoyl-[acyl-carrier-protein] reductase (NADPH) (n-C6:0) (EAR60y), EC 2.3.1.86
   H+ + NADPH + Trans-Hex-2-enoyl-[acyl-carrier protein] → Hexanoyl-ACP (n-C6:0ACP) + NADP+  (cytosol)
   Genes: WP_058470557.1

70. Enoyl-[acyl-carrier-protein] reductase (NADPH) (n-C4:0) (EAR40y), EC 2.3.1.86
   But-2-enoyl-[acyl-carrier protein] + H+ + NADPH → Butyryl-ACP (n-C4:0ACP) + NADP+  (cytosol)
   Genes: WP_058470557.1

71. D-alanine-D-alanine ligase (reversible) (ALAALAr), EC 6.3.2.4
   2 D-Alanine + ATP ⇌ ADP + D-Alanyl-D-alanine + H+ + Phosphate  (cytosol)
   Genes: WP_058471058.1 or WP_058471329.1 or WP_058471890.1

72. UDP-N-acetylmuramoyl-L-alanyl-D-glutamyl-meso-2,6-diaminopimeloyl-D-alanyl-D-alanine synthetase (UGMDDS), EC 6.3.2.10
   D-Alanyl-D-alanine + ATP + UDP-N-acetylmuramoyl-L-alanyl-D-gamma-glutamyl-meso-2,6-diaminopimelate → ADP + H+ + Phosphate + UDP-N-acetylmuramoyl-L-alanyl-D-glutamyl-meso-2,6-diaminopimeloyl-D-alanyl-D-alanine  (cytosol)
   Genes: WP_058471884.1

73. Phospho-N-acetylmuramoyl-pentapeptide-transferase (meso-2,6-diaminopimelate) (PAPPT3), EC 2.7.8.13
   Undecaprenyl phosphate + UDP-N-acetylmuramoyl-L-alanyl-D-glutamyl-meso-2,6-diaminopimeloyl-D-alanyl-D-alanine → Undecaprenyl-diphospho-N-acetylmuramoyl-L-alanyl-D-glutamyl-meso-2,6-diaminopimeloyl-D-alanyl-D-alanine + UMP  (cytosol)
   Genes: WP_058471885.1

74. UDP-N-acetylglucosamine-N-acetylmuramyl-(pentapeptide)pyrophosphoryl-undecaprenol N-acetylglucosamine transferase (UAGPT3), EC 2.4.1.227
   UDP-N-acetyl-D-glucosamine + Undecaprenyl-diphospho-N-acetylmuramoyl-L-alanyl-D-glutamyl-meso-2,6-diaminopimeloyl-D-alanyl-D-alanine → H+ + Undecaprenyl-diphospho-N-acetylmuramoyl-(N-acetylglucosamine)-L-ala-D-glu-meso-2,6-diaminopimeloyl-D-ala-D-ala + UDP  (cytosol)
   Genes: WP_058469733.1

75. Ethanolamine ammonia-lyase (ETHAAL), EC 4.3.1.7
   Ethanolamine → Acetaldehyde + Ammonium  (cytosol)

76. Fatty-acid-CoA ligase (decanoate transport via vectoral Co-A coupling) (FACOAL100t2pp)
   ATP [cytosol] + CoA [cytosol] + Decanoate (n-C10:0) [periplasm] + H+ [periplasm] → AMP [cytosol] + Decanoyl-CoA (n-C10:0CoA) [cytosol] + H+ [cytosol] + Diphosphate [cytosol]
   Genes: WP_058470956.1

77. Fatty-acid-CoA thioesterase (decanoate) (FACOAE100), EC 3.1.2.2
   Decanoyl-CoA (n-C10:0CoA) + H2O → CoA + Decanoate (n-C10:0) + H+  (cytosol)

78. Fatty-acid-CoA ligase (dodecanoate transport via vectoral Co-A coupling) (FACOAL120t2pp)
   ATP [cytosol] + CoA [cytosol] + Dodecanoate (n-C12:0) [periplasm] + H+ [periplasm] → AMP [cytosol] + Dodecanoyl-CoA (n-C12:0CoA) [cytosol] + H+ [cytosol] + Diphosphate [cytosol]
   Genes: WP_058470956.1

79. Fatty-acid-CoA ligase (tetradecanoate transport via vectoral Co-A coupling) (FACOAL140t2pp)
   ATP [cytosol] + CoA [cytosol] + H+ [periplasm] + Tetradecanoate (n-C14:0) [periplasm] → AMP [cytosol] + H+ [cytosol] + Diphosphate [cytosol] + Tetradecanoyl-CoA (n-C14:0CoA) [cytosol]
   Genes: WP_058470956.1

80. Fatty-acid-CoA thioesterase (tetradecanoate) (FACOAE140), EC 3.1.2.2
   H2O + Tetradecanoyl-CoA (n-C14:0CoA) → CoA + H+ + Tetradecanoate (n-C14:0)  (cytosol)
   Genes: WP_058471755.1

81. Fatty-acid-CoA ligase (tetradecenoate transport via vectoral Co-A coupling) (FACOAL141t2pp)
   ATP [cytosol] + CoA [cytosol] + H+ [periplasm] + Tetradecenoate (n-C14:1) [periplasm] → AMP [cytosol] + H+ [cytosol] + Diphosphate [cytosol] + Tetradecenoyl-CoA (n-C14:1CoA) [cytosol]
   Genes: WP_058470956.1

82. Fatty-acid-CoA ligase (hexadecanoate transport via vectoral Co-A coupling) (FACOAL160t2pp)
   ATP [cytosol] + CoA [cytosol] + H+ [periplasm] + Hexadecanoate (n-C16:0) [periplasm] → AMP [cytosol] + H+ [cytosol] + Palmitoyl-CoA (n-C16:0CoA) [cytosol] + Diphosphate [cytosol]
   Genes: WP_058470956.1

83. Fatty-acid-CoA thioesterase (hexadecanoate) (FACOAE160), EC 3.1.2.22
   H2O + Palmitoyl-CoA (n-C16:0CoA) → CoA + H+ + Hexadecanoate (n-C16:0)  (cytosol)
   Genes: WP_058471755.1

84. Fatty-acid-CoA ligase (hexadecenoate transport via vectoral Co-A coupling) (FACOAL161t2pp)
   ATP [cytosol] + CoA [cytosol] + H+ [periplasm] + Hexadecenoate (n-C16:1) [periplasm] → AMP [cytosol] + H+ [cytosol] + Hexadecenoyl-CoA (n-C16:1CoA) [cytosol] + Diphosphate [cytosol]
   Genes: WP_058470956.1

85. Fatty-acid-CoA thioesterase (hexadecenoate) (FACOAE161)
   H2O + Hexadecenoyl-CoA (n-C16:1CoA) → CoA + H+ + Hexadecenoate (n-C16:1)  (cytosol)
   Genes: WP_058471755.1

86. Fatty-acid-CoA ligase (octadecanoate transport via vectoral Co-A coupling) (FACOAL180t2pp)
   ATP [cytosol] + CoA [cytosol] + H+ [periplasm] + Octadecanoate (n-C18:0) [periplasm] → AMP [cytosol] + H+ [cytosol] + Diphosphate [cytosol] + Stearoyl-CoA (n-C18:0CoA) [cytosol]
   Genes: WP_058470956.1

87. Fatty-acid-CoA ligase (octadecenoate transport via vectoral Co-A coupling) (FACOAL181t2pp)
   ATP [cytosol] + CoA [cytosol] + H+ [periplasm] + Octadecenoate (n-C18:1) [periplasm] → AMP [cytosol] + H+ [cytosol] + Octadecenoyl-CoA (n-C18:1CoA) [cytosol] + Diphosphate [cytosol]
   Genes: WP_058470956.1

88. Fatty-acid-CoA ligase (hexanoate transport via vectoral Co-A coupling) (FACOAL60t2pp)
   ATP [cytosol] + CoA [cytosol] + H+ [periplasm] + Hexanoate (n-C6:0) [periplasm] → AMP [cytosol] + H+ [cytosol] + Hexanoyl-CoA (n-C6:0CoA) [cytosol] + Diphosphate [cytosol]
   Genes: WP_058470956.1

89. Fatty-acid-CoA ligase (octanoate transport via vectoral Co-A coupling) (FACOAL80t2pp)
   ATP [cytosol] + CoA [cytosol] + H+ [periplasm] + Octanoate (n-C8:0) [periplasm] → AMP [cytosol] + H+ [cytosol] + Octanoyl-CoA (n-C8:0CoA) [cytosol] + Diphosphate [cytosol]
   Genes: WP_058470956.1

90. Glucosamine-1-phosphate N-acetyltransferase (G1PACT), EC 2.3.1.157
   Acetyl-CoA + D-Glucosamine 1-phosphate → N-Acetyl-D-glucosamine 1-phosphate + CoA + H+  (cytosol)
   Genes: WP_058471391.1 or WP_058471528.1

91. UDP-N-acetylglucosamine diphosphorylase (UAGDP), EC 2.7.7.23
   N-Acetyl-D-glucosamine 1-phosphate + H+ + UTP → Diphosphate + UDP-N-acetyl-D-glucosamine  (cytosol)
   Genes: WP_058471391.1 or WP_058471528.1

92. UDP-N-acetylglucosamine 1-carboxyvinyltransferase (UAGCVT), EC 2.5.1.7
   Phosphoenolpyruvate + UDP-N-acetyl-D-glucosamine → Phosphate + UDP-N-acetyl-3-O-(1-carboxyvinyl)-D-glucosamine  (cytosol)
   Genes: WP_058470190.1

93. UDP-N-acetylenolpyruvoylglucosamine reductase (UAPGR), EC 1.3.1.98
   H+ + NADPH + UDP-N-acetyl-3-O-(1-carboxyvinyl)-D-glucosamine → NADP+ + UDP-N-acetylmuramate  (cytosol)
   Genes: WP_058471889.1

94. UDP-N-acetylmuramoyl-L-alanine synthetase (UAMAS), EC 6.3.2.8
   L-Alanine + ATP + UDP-N-acetylmuramate → ADP + H+ + Phosphate + UDP-N-acetylmuramoyl-L-alanine  (cytosol)
   Genes: WP_058471888.1

95. UDP-N-acetylmuramoyl-L-alanyl-D-glutamate synthetase (UAMAGS), EC 6.3.2.9
   ATP + D-Glutamate + UDP-N-acetylmuramoyl-L-alanine → ADP + H+ + Phosphate + UDP-N-acetylmuramoyl-L-alanyl-D-glutamate  (cytosol)
   Genes: WP_058471886.1

96. UDP-N-acetylmuramoyl-L-alanyl-D-glutamyl-meso-2,6-diaminopimelate synthetase (UAAGDS), EC 6.3.2.13
   Meso-2,6-Diaminoheptanedioate + ATP + UDP-N-acetylmuramoyl-L-alanyl-D-glutamate → ADP + H+ + Phosphate + UDP-N-acetylmuramoyl-L-alanyl-D-gamma-glutamyl-meso-2,6-diaminopimelate  (cytosol)
   Genes: WP_058470298.1

97. Alpha-D-glucose cytidylyltransferase (G1PCTYT), EC 2.7.7.33
   CTP + D-Glucose 1-phosphate + H+ ⇌ Diphosphate + CDP-glucose  (cytosol)

98. CDP glucose 4 6 dehydratase (CDPGLC46DH), EC 4.2.1.45
   CDP-glucose → H2O + CDP-4-dehydro-6-deoxy-D-glucose  (cytosol)

99. CDP 4 dehydro 6 deoxyglucose reductase (CDP4D6DGLCRx)
   H+ + NADH + CDP-4-dehydro-6-deoxy-D-glucose → H2O + NAD+ + CDP-4-dehydro-3-6-dideoxy-D-glucose  (cytosol)

100. CDP abequose synthase (CDPABEQS)
   H+ + NADH + CDP-4-dehydro-3-6-dideoxy-D-glucose → NAD+ + CDP-abequose  (cytosol)

101. Abequosyl transferase (UDCPAT)
   CDP-abequose + Undecaprenyl diphosphate galactose-rhamnose-mannose → CDP + H+ + Undecaprenyl diphosphate galactose-rhamnose-mannose-abequose  (cytosol)

102. O-antigen Acetyl-Transferase (OACT)
   Acetyl-CoA + Undecaprenyl diphosphate galactose-rhamnose-mannose-abequose → CoA + Undecaprenyl diphosphate galactose-rhamnose-mannose-abequose-acetyl  (cytosol)

103. Glucose-1-phosphate thymidylyltransferase (G1PTT), EC 2.7.7.24
   DTTP + D-Glucose 1-phosphate + H+ → DTDPglucose + Diphosphate  (cytosol)
   Genes: WP_058469763.1

104. DTDPglucose 4,6-dehydratase (TDPGDH), EC 4.2.1.46
   DTDPglucose → DTDP-4-dehydro-6-deoxy-D-glucose + H2O  (cytosol)
   Genes: WP_058469764.1 or WP_058469777.1 or WP_058470186.1

105. DTDP-4-dehydrorhamnose 3,5-epimerase (TDPDRE), EC 5.1.3.13
   DTDP-4-dehydro-6-deoxy-D-glucose → DTDP-4-dehydro-6-deoxy-L-mannose  (cytosol)

106. DTDP-4-dehydrorhamnose reductase (TDPDRR), EC 1.1.1.133
   DTDP-4-dehydro-6-deoxy-L-mannose + H+ + NADPH → DTDP-L-rhamnose + NADP+  (cytosol)
   Genes: WP_058469772.1

107. Rhamnosyl transferase (UDCPRT)
   DTDP-L-rhamnose + Undecaprenyl diphosphate galactose → DTDP + H+ + Undecaprenyl diphosphate galactose-rhamnose  (cytosol)

108. Mannosyl transferase (UDCPMT)
   GDP-D-mannose + Undecaprenyl diphosphate galactose-rhamnose → GDP + H+ + Undecaprenyl diphosphate galactose-rhamnose-mannose  (cytosol)

109. UTP-glucose-1-phosphate uridylyltransferase (irreversible) (GALUi), EC 2.7.7.9
   D-Glucose 1-phosphate + H+ + UTP → Diphosphate + UDPglucose  (cytosol)
   Genes: WP_058469860.1 or WP_058470284.1

110. UDPglucose 6-dehydrogenase (UDPGD), EC 1.1.1.22
   H2O + 2 NAD+ + UDPglucose → 3 H+ + 2 NADH + UDP-D-glucuronate  (cytosol)
   Genes: WP_058469849.1 or WP_058470285.1

111. Glutamine-fructose-6-phosphate transaminase (GF6PTA), EC 2.6.1.16
   D-Fructose 6-phosphate + L-Glutamine → D-Glucosamine 6-phosphate + L-Glutamate  (cytosol)
   Genes: WP_058471750.1

112. Phosphoglucosamine mutase (PGAMT), EC 5.4.2.10
   D-Glucosamine 1-phosphate ⇌ D-Glucosamine 6-phosphate  (cytosol)
   Genes: WP_058471808.1

113. Glutamate racemase (GLUR), EC 5.1.1.3
   D-Glutamate ⇌ L-Glutamate  (cytosol)
   Genes: WP_058470567.1

114. Myo-inositol 1-phosphatase (MI1PP), EC 3.1.3.25
   H2O + 1D-myo-Inositol 1-phosphate → Myo-Inositol + Phosphate  (cytosol)
   Genes: WP_058472157.1

115. Undecaprenyl-diphosphatase (UDCPDP)
   H2O + Undecaprenyl diphosphate → H+ + Phosphate + Undecaprenyl phosphate  (cytosol)

116. Undecaprenol-phosphate galactosephosphotransferase (UDCPGT)
   2 H+ + Undecaprenyl phosphate + UDPgalactose → UMP + Undecaprenyl diphosphate galactose  (cytosol)

117. GDP-mannose phyrophosphatase (GDPMNP), EC 3.6.1.21
   GDP-D-mannose + H2O → GMP + 2 H+ + D-Mannose 1-phosphate  (cytosol)

118. Mannose-1-phosphate guanylyltransferase (GDP) (MAN1PT2), EC 2.7.7.22
   GDP + H+ + D-Mannose 1-phosphate → GDP-D-mannose + Phosphate  (cytosol)
   Genes: WP_058469792.1

Genes: WP_058471095.1, WP_058471354.1, WP_058469951.1, WP_058471877.1, WP_058471878.1, WP_058469949.1, WP_058471353.1, WP_058471480.1, WP_058470144.1, WP_058471058.1, WP_058471329.1, WP_058471890.1, WP_058470557.1, WP_058471755.1, WP_058470956.1, WP_058471391.1, WP_058471528.1, WP_058469763.1, WP_058469860.1, WP_058470284.1, WP_058471750.1, WP_058470567.1, WP_058469792.1, WP_058472157.1, WP_058471885.1, WP_058471808.1, WP_058469772.1, WP_058469764.1, WP_058469777.1, WP_058470186.1, WP_058470298.1, WP_058470190.1, WP_058469733.1, WP_058471886.1, WP_058471888.1, WP_058471889.1, WP_058469849.1, WP_058470285.1, WP_058471884.1